Glycogen biosynthesis in Pectobacterium fontis

Class: Glycan biosynthesis. Proteins placed by automatic annotation (unreviewed entries).

Member: glucose-1-phosphate adenylyltransferase (EC 2.7.7.27). Genes: glgC (OI69_16015, A0A7V8IGS0)
  alpha-D-glucose 1-phosphate + ATP + H(+) = ADP-alpha-D-glucose + diphosphate [RHEA:12120]
Member: starch synthase (EC 2.4.1.21). Genes: glgA (OI69_16020, A0A7V8IGT3)
  [(1->4)-alpha-D-glucosyl](n) + ADP-alpha-D-glucose = [(1->4)-alpha-D-glucosyl](n+1) + ADP + H(+) [RHEA:18189]
Other members. Genes: glgB (OI69_16005, A0A7V8IGQ5)
